EMBL GEMs Arthrobacter enclensis NIO 1008: Pyrimidine metabolism
Organism: Arthrobacter enclensis NIO 1008
3 reactions and 2 genes.
The model file names no subsystems; reactions are grouped by the subsystem or pathway that their identifiers have in BiGG, VMH, KEGG or MetaCyc, so a group may be only a fragment of its pathway.

1. DCTP deaminase (DCTPD2), EC 3.5.4.13
   CTP + H+ + H2O => Ammonium + UTP  (cytosol)
   Genes: WP_058268012.1

2. ITP:cytidine 5'-phosphotransferase (ITCY), EC 2.7.1.48
   Cytidine + ITP => CMP + H+ + IDP  (cytosol)
   Genes: WP_058267856.1

3. Uridine kinase (ITP:Uridine) (URIK3), EC 2.7.1.48
   ITP + Uridine => H+ + IDP + UMP  (cytosol)
   Genes: WP_058267856.1

Genes: WP_058268012.1, WP_058267856.1